Fructose and mannose metabolism - Carlito syrichta (Philippine tarsier)
KEGG pathway csyr00051
Organism: Carlito syrichta (Philippine tarsier) (Eukaryotes > Animals > Mammals > Primates)
Genes are placed on KEGG's reference pathway by orthology. The organism may not use every step.
Class: Metabolism > Carbohydrate metabolism

GDP-Man biosynthesis, Man => GDP-Man (module M01015, complete in this genome):
(1) D-Mannose => D-Mannose 6-phosphate. ATP + D-Mannose <=> ADP + D-Mannose 6-phosphate (R01326, EC 2.7.1.1). Catalysed by hexokinase: HK3 (103265048), HK2 (103267272), HK1 (103275697), HKDC1 (103275707).
(2) D-Mannose 6-phosphate <=> D-Mannose 1-phosphate (R01818, EC 5.4.2.8). Catalysed by phosphomannomutase: PMM1 (103249821), PMM2 (103260028).
(3) D-Mannose 1-phosphate => GDP-mannose. GTP + D-Mannose 1-phosphate <=> Diphosphate + GDP-mannose (R00885, EC 2.7.7.13). Catalysed by mannose-1-phosphate guanylyltransferase: GMPPA (103261258), GMPPB (103265510).

GDP-L-Fuc biosynthesis, GDP-Man => GDP-L-Fuc (module M01016, complete in this genome):
(1) GDP-mannose => GDP-4-dehydro-6-deoxy-D-mannose. GDP-mannose <=> GDP-4-dehydro-6-deoxy-D-mannose + H2O (R00888, EC 4.2.1.47). Catalysed by GDPmannose 4,6-dehydratase: 103261063.
(2) GDP-4-dehydro-6-deoxy-D-mannose => GDP-L-fucose. GDP-L-fucose + NADP+ <=> GDP-4-dehydro-6-deoxy-D-mannose + NADPH + H+ (R05692, EC 1.1.1.271). Catalysed by GDP-L-fucose synthase: GFUS (103259047).

Further reactions:
  D-Fructose 6-phosphate <=> D-Mannose 6-phosphate. D-Mannose 6-phosphate <=> D-Fructose 6-phosphate (R00772, EC 5.3.1.8). Catalysed by mannose-6-phosphate isomerase: MPI (103266563).
  D-Fructose => D-Fructose 6-phosphate. ATP + D-Fructose <=> ADP + D-Fructose 6-phosphate (R00760, EC 2.7.1.1). Catalysed by hexokinase: HK3, HK2, HK1, HKDC1.
  D-Fructose 6-phosphate => D-Fructose 1,6-bisphosphate. ATP + D-Fructose 6-phosphate <=> ADP + D-Fructose 1,6-bisphosphate (R00756, EC 2.7.1.11). Catalysed by 6-phosphofructokinase 1: PFKP (103254767), PFKL (103258747), PFKM (103271763).
  D-Fructose 1,6-bisphosphate => D-Fructose 6-phosphate. D-Fructose 1,6-bisphosphate + H2O <=> D-Fructose 6-phosphate + Orthophosphate (R00762, EC 3.1.3.11). Catalysed by fructose-1,6-bisphosphatase I: FBP1 (103274033), FBP2 (103274034), 103274254.
  D-Fructose 1,6-bisphosphate <=> D-Glyceraldehyde 3-phosphate. D-Fructose 1,6-bisphosphate <=> Glycerone phosphate + D-Glyceraldehyde 3-phosphate (R01068, EC 4.1.2.13). Catalysed by fructose-bisphosphate aldolase, class I: ALDOB (103267208), ALDOC (103269126), ALDOA (103274194).
  D-Glyceraldehyde 3-phosphate <=> Glycerone phosphate (R01015, EC 5.3.1.1). Catalysed by triosephosphate isomerase (TIM): TPI1 (103265014).
  beta-D-Fructose 2,6-bisphosphate => D-Fructose 6-phosphate. beta-D-Fructose 2,6-bisphosphate + H2O <=> D-Fructose 6-phosphate + Orthophosphate (R00763, EC 3.1.3.46). Catalysed by 6-phosphofructo-2-kinase / fructose-2,6-biphosphatase 3: PFKFB3 (103266747); fructose-2,6-bisphosphatase: TIGAR (103250110); 6-phosphofructo-2-kinase / fructose-2,6-biphosphatase 1: PFKFB1 (103255490); 6-phosphofructo-2-kinase / fructose-2,6-biphosphatase 2: PFKFB2 (103266800); 6-phosphofructo-2-kinase / fructose-2,6-biphosphatase 4: PFKFB4 (103260622).
  D-Fructose => D-Fructose 1-phosphate. ATP + D-Fructose <=> ADP + D-Fructose 1-phosphate (R00866, EC 2.7.1.3). Catalysed by ketohexokinase: KHK (103255514).
  D-Fructose 1-phosphate <=> Glycerone phosphate + D-Glyceraldehyde (R02568, EC 4.1.2.13). Catalysed by fructose-bisphosphate aldolase, class I: ALDOB, ALDOC, ALDOA.
  D-Glyceraldehyde => D-Glyceraldehyde 3-phosphate. ATP + D-Glyceraldehyde <=> ADP + D-Glyceraldehyde 3-phosphate (R01059, EC 2.7.1.28). Catalysed by triose/dihydroxyacetone kinase / FAD-AMP lyase (cyclizing): TKFC (103249426).
  beta-D-Fructose 2,6-bisphosphate => beta-D-Fructose 6-phosphate. beta-D-Fructose 2,6-bisphosphate + H2O <=> beta-D-Fructose 6-phosphate + Orthophosphate (R02731, EC 3.1.3.46). Catalysed by 6-phosphofructo-2-kinase / fructose-2,6-biphosphatase 3: PFKFB3; fructose-2,6-bisphosphatase: TIGAR.
  D-Sorbitol <=> D-Fructose. D-Sorbitol + NAD+ <=> D-Fructose + NADH + H+ (R00875, EC 1.1.1.14). Catalysed by L-iditol 2-dehydrogenase: SORD (103254883).
  D-Sorbitol <=> alpha-D-Glucose. D-Sorbitol + NADP+ <=> alpha-D-Glucose + NADPH + H+ (R01787, EC 1.1.1.21). Catalysed by aldehyde reductase: AKR1B1 (103252298), AKR1B10 (103252299).
  L-Fucose => L-Fucose 1-phosphate. ATP + L-Fucose <=> ADP + L-Fucose 1-phosphate (R03161, EC 2.7.1.52). Catalysed by fucokinase: FCSK (103265659).
  L-Fucose 1-phosphate <=> GDP-L-fucose. GTP + L-Fucose 1-phosphate <=> Diphosphate + GDP-L-fucose (R01951, EC 2.7.7.30). Catalysed by fucose-1-phosphate guanylyltransferase: FPGT (103261653).
  L-Fucose => L-Fucono-1,5-lactone. L-Fucose + NAD+ <=> L-Fucono-1,5-lactone + NADH + H+ (R08926, EC 1.1.1.122). Catalysed by D-threo-aldose 1-dehydrogenase: HSD17B14 (103249906).
  L-Fuconate => 2-Dehydro-3-deoxy-L-fuconate. L-Fuconate <=> 2-Dehydro-3-deoxy-L-fuconate + H2O (R03688, EC 4.2.1.68). Catalysed by L-fuconate dehydratase: ENOSF1 (103274786).
  alpha-L-Fucopyranose <=> beta-L-Fucopyranose (R10764, EC 5.1.3.29). Catalysed by L-fucose mutarotase: FUOM (103249261).

Modules complete in this genome:
  GDP-L-Fuc biosynthesis, GDP-Man => GDP-L-Fuc (M01016)
  GDP-Man biosynthesis, Man => GDP-Man (M01015)
  GDP-Man biosynthesis, Fru-6P => GDP-Man (M01000)
